Organism: Affinibrenneria salicis. Proteins placed by automatic annotation (unreviewed entries).

Sub-pathway: CoA from (R)-pantothenate
Step 1 of 5: pantothenate kinase (EC 2.7.1.33). Genes: coaA (FJU30_26550, A0A5J5FQ42)
  (R)-pantothenate + ATP = (R)-4'-phosphopantothenate + ADP + H(+) [RHEA:16373]
Step 3 of 5: phosphopantothenoylcysteine decarboxylase (EC 4.1.1.36); phosphopantothenate--cysteine ligase (CTP) (EC 6.3.2.5). Genes: coaBC (FJU30_18925, A0A5J5FUG5)
  N-[(R)-4-phosphopantothenoyl]-L-cysteine + H(+) = (R)-4'-phosphopantetheine + CO2 [RHEA:16793]
  (R)-4'-phosphopantothenate + L-cysteine + CTP = N-[(R)-4-phosphopantothenoyl]-L-cysteine + CMP + diphosphate + H(+) [RHEA:19397]
Step 4 of 5: pantetheine-phosphate adenylyltransferase (EC 2.7.7.3). Genes: coaD (FJU30_18895, A0A5J5FVE0)
  (R)-4'-phosphopantetheine + ATP + H(+) = 3'-dephospho-CoA + diphosphate [RHEA:19801]
Step 5 of 5: dephospho-CoA kinase (EC 2.7.1.24). Genes: coaE (FJU30_00895, A0A5J5G5X3)
  3'-dephospho-CoA + ATP = ADP + CoA + H(+) [RHEA:18245]

Pathway: coenzyme A biosynthesis (cofactor biosynthesis) in Affinibrenneria salicis.
